AMP biosynthesis via de novo pathway in Micromonospora costi

Class: Purine metabolism. Proteins placed by automatic annotation (unreviewed entries).

Sub-pathway: AMP from IMP
Step 1 of 2: adenylosuccinate synthase (EC 6.3.4.4). Genes: purA (D7193_10730, A0A3B0AEQ8)
  IMP + L-aspartate + GTP = N(6)-(1,2-dicarboxyethyl)-AMP + GDP + phosphate + 2 H(+) [RHEA:15753]
Step 2 of 2: adenylosuccinate lyase (EC 4.3.2.2). Genes: D7193_10650 (A0A3B0AIS6)
  (2S)-2-[5-amino-1-(5-phospho-beta-D-ribosyl)imidazole-4-carboxamido]succinate = 5-amino-1-(5-phospho-beta-D-ribosyl)imidazole-4-carboxamide + fumarate [RHEA:23920]
  N(6)-(1,2-dicarboxyethyl)-AMP = fumarate + AMP [RHEA:16853]
